Gut microbiome atlas model msp_1091: Aminoacyl-tRNA biosynthesis
Organism: unclassified Evtepia (metagenomic species pangenome msp_1091)
16 reactions.
The model file names no subsystems; reactions are grouped by the subsystem or pathway that their identifiers have in BiGG, VMH, KEGG or MetaCyc, so a group may be only a fragment of its pathway.

1. L-Tyrosine:tRNA(Tyr) ligase (AMP-forming) (rxn06280), EC 6.1.1.1
   ATP + H+ + L-Tyrosine + tRNA(Tyr) → PPi + AMP + L-Tyrosyl-tRNA(Tyr)  (cytosol)

2. L-Alanine:tRNA(Ala) ligase (AMP-forming) (rxn06300), EC 6.1.1.7
   ATP + L-Alanine + H+ + tRNA(Ala) → PPi + AMP + L-Alanyl-tRNA  (cytosol)

3. L-Arginine:tRNA(Arg) ligase (AMP-forming) (rxn06432), EC 6.1.1.19
   ATP + L-Arginine + H+ + tRNA(Arg) → PPi + AMP + L-Arginyl-tRNA  (cytosol)

4. L-Asparagine:tRNA(Asn) ligase (AMP-forming) (rxn06434), EC 6.1.1.22
   ATP + H+ + L-Asparagine + tRNA(Asn) → PPi + AMP + Asn-tRNA(Asn)  (cytosol)

5. L-Cysteine:tRNA(Cys) ligase (AMP-forming) (rxn06435), EC 6.1.1.16
   ATP + H+ + L-Cysteine + tRNA(Cys) → PPi + AMP + L-Cysteinyl-tRNA(Cys)  (cytosol)

6. L-Histidine:tRNA(His) ligase (AMP-forming) (rxn06439), EC 6.1.1.21
   ATP + H+ + L-Histidine + tRNA(His) → PPi + AMP + L-Histidyl-tRNA(His)  (cytosol)

7. L-Isoleucine:tRNA(Ile) ligase (AMP-forming) (rxn06440), EC 6.1.1.5
   ATP + H+ + L-Isoleucine + tRNA(Ile) → PPi + AMP + L-Isoleucyl-tRNA(Ile)  (cytosol)

8. L-Leucine:tRNA(Leu) ligase (AMP-forming) (rxn06441), EC 6.1.1.4
   ATP + H+ + L-Leucine + tRNA(Leu) → PPi + AMP + L-Leucyl-tRNA  (cytosol)

9. L-Methionine:tRNAMet ligase (AMP-forming) (rxn06443), EC 6.1.1.10
   ATP + L-Methionine + H+ + tRNA(Met) → PPi + AMP + L-Methionyl-tRNA  (cytosol)

10. L-Phenylalanine:tRNA(Ala) ligase (AMP-forming) (rxn06444), EC 6.1.1.20
   ATP + L-Phenylalanine + H+ + tRNA(Phe) → PPi + AMP + L-Phenylalanyl-tRNA(Phe)  (cytosol)

11. L-Proline:tRNA(Pro) ligase (AMP-forming) (rxn06445), EC 6.1.1.15
   ATP + H+ + L-Proline + tRNA(Pro) → PPi + AMP + L-Prolyl-tRNA(Pro)  (cytosol)

12. L-Serine:tRNA(Ser) ligase (AMP-forming) (rxn06446), EC 6.1.1.11
   ATP + L-Serine + tRNA(Ser) → PPi + AMP + L-Seryl-tRNA(Ser)  (cytosol)

13. L-Threonine:tRNA(Thr) ligase (AMP-forming) (rxn06447), EC 6.1.1.3
   ATP + L-Threonine + tRNA(Thr) → PPi + AMP + L-Threonyl-tRNA(Thr)  (cytosol)

14. L-Tryptophan -tRNA(Trp) ligase (AMP-forming) (rxn06448), EC 6.1.1.2
   ATP + L-Tryptophan + H+ + tRNA(Trp) → PPi + AMP + L-Tryptophanyl-tRNA(Trp)  (cytosol)

15. L-Valine:tRNAVal ligase (AMP-forming) (rxn06449), EC 6.1.1.9
   ATP + H+ + L-Valine + tRNA(Val) → PPi + AMP + L-Valyl-tRNA(Val)  (cytosol)

16. L-Aspartate:tRNA(Asp) ligase (AMP-forming) (rxn06936), EC 6.1.1.12, 6.1.1.23
   ATP + L-Aspartate + H+ + tRNA(Asp) → PPi + AMP + L-Aspartyl-tRNA(Asp)  (cytosol)